# Caly
Organism: Mus musculus (translated from human by orthology)
Evidence: text mining, prediction, high-throughput screens or automatic expansion of pathway diagrams; not curated as such by hand
Identifier: Q9DCA7
Protein name: Neuron-specific vesicular protein calcyon

Text-mined or predicted regulation:
- Egf (Pro-epidermal growth factor) acts on Caly [BEL-Large-Corpus; PMID 17081983]
- Transcription factors without a cited paper, each regulates transcription of Caly: Ctcf, Egr1, Foxp1, Hnf4a, Stat1, Znf263 [PAZAR, DoRothEA confidence D]; Mbd2, Zbtb7a [ReMap, DoRothEA confidence D]
- Phosphorylation at Tyr152 by Egf [BEL-Large-Corpus; PMID 17081983]